EMBL GEMs Fulvimarina manganoxydans CGMCC 1 10972: genome-scale metabolic model of Fulvimarina manganoxydans CGMCC 1 10972
Built automatically with CarveMe from the RefSeq genome (Machado et al. 2018, PMID 30192979).

The model has 1657 reactions, 1177 metabolites and 915 genes. Metabolites by compartment: cytosol 853, periplasm 181, extracellular space 143.
The model file names no subsystems; reactions are grouped by the subsystem or pathway that their identifiers have in BiGG, VMH, KEGG or MetaCyc, so a group may be only a fragment of its pathway.

Subsystems (reactions, genes):
- Exchange and demand reactions: 144, 0
- Cofactor and Prosthetic Group Biosynthesis: 140, 119
- Cell Envelope Biosynthesis: 123, 47
- Glycerophospholipid metabolism: 122, 17
- Transport, Inner Membrane: 115, 84
- Alternate Carbon Metabolism: 109, 93
- Nucleotide Salvage Pathway: 89, 61
- Transport, Outer Membrane Porin: 66, 3
- Transport: 64, 72
- Membrane Lipid Metabolism: 51, 25
- Inorganic Ion Transport and Metabolism: 44, 40
- Arginine and proline metabolism: 30, 32
- Murein Recycling: 29, 18
- Transport, extracellular: 24, 21
- Purine and Pyrimidine Biosynthesis: 23, 22
- Reactions with no subsystem: 22, 17
- Oxidative Phosphorylation: 21, 29
- Glycolysis / Gluconeogenesis: 20, 26
- Tyrosine, Tryptophan, and Phenylalanine Metabolism: 19, 27
- Histidine metabolism: 17, 21
- Lipopolysaccharide Biosynthesis / Recycling: 17, 14
- Lysine metabolism: 16, 11
- Valine, leucine, and isoleucine metabolism: 16, 15
- Methionine Metabolism: 15, 11
- PHAs Metabolism: 14, 1
- Threonine and Lysine Metabolism: 13, 15
- Transport, Outer Membrane: 12, 5
- Folate Metabolism: 12, 10
- Carbohydrates and related molecules: 12, 8
- Pentose phosphate pathway: 12, 11
- Murein Biosynthesis: 12, 10
- Amino acids and related molecules: 10, 7
- Citric Acid Cycle: 9, 11
- Cysteine Metabolism: 9, 16
- Glycine and Serine Metabolism: 8, 11
- 4 hydroxyphenylacetate catabolism: 7, 7
- Nucleotides and nucleic acids: 7, 6
- Vitamins and Cofactor Biosynthesis: 7, 5
- Nitrogen metabolism: 7, 7
- Anaplerotic Reactions: 7, 9
- Pyruvate metabolism: 6, 8
- Alanine and Aspartate Metabolism: 6, 10
- Aromatic Compounds Degradation, B Ketoadipate pathway: 5, 3
- Lipids: 5, 1
- Methylglyoxal Metabolism: 5, 7
- Fatty acid activation: 5, 4
- NAD Metabolism: 5, 3
- Aromatic Compound degradation: 4, 4
- Amino Acid Metabolism: 4, 5
- Central Metabolism: 4, 5
- Glutamate metabolism: 4, 8
- Glycine, serine, alanine, and threonine metabolism: 4, 4
- Glycolysis: 3, 4
- Tyrosine metabolism: 3, 2
- Nucleotide Metabolism: 3, 3
- TCA cycle: 3, 4
- Glycerolipid metabolism: 3, 4
- Glycine, serine and threonine metabolism: 3, 2
- Putative Transporters: 3, 0
- Membrane bioenergetics: 3, 1
- Pyrimidine catabolism: 3, 2
- Valine, leucine and isoleucine degradation: 3, 4
- Fructose and mannose metabolism: 3, 2
- Galactose metabolism: 3, 0
- Glyoxylate and dicarboxylate metabolism: 3, 5
- Pentose and glucuronate interconversions: 3, 2
- Fatty Acid Degradation: 2, 5
- Redox Metabolism: 2, 3
- Purine metabolism: 2, 2
- Sulfur metabolism: 2, 1
- Alternate Carbon and Nitrogen source, Amines and Polyamines Metabolism: 2, 2
- Butanoate metabolism: 2, 2
- Other Amino Acid Metabolism: 2, 4
- Pyrimidine metabolism: 2, 3
- Riboflavin metabolism: 2, 2
- Fatty Acid Metabolism: 2, 0
- Phosphate and sulfur: 2, 0
- Glyoxylate Metabolism: 2, 3
- Biomass and maintenance functions: 2, 2
- Respiration: 2, 2
- Glycogen and sucrose metabolism: 2, 1
- Xylan Metabolism: 2, 1
- Benzoate degradation: 1, 2
- Aminosugars metabolism: 1, 0
- Propanoate metabolism: 1, 1
- Nucleotides: 1, 1
- Coenzymes and prosthetic groups: 1, 1
- Purine metabolism (De novo): 1, 2
- Stickland Reaction: 1, 1
- Other function: 1, 1
- Methane metabolism: 1, 6
- Photosynthesis: 1, 0
- One carbon pool by folate: 1, 0
- Membrane Metabolism: 1, 0
- Calvin cycle/Pentose phosphate pathway: 1, 1
- Channel-type facilitator: 1, 6
- Anaplerotic Pathway: 1, 0
- Starch and sucrose metabolism: 1, 1
- Polyprenyl Metabolism: 1, 1
- Inositol phosphate metabolism: 1, 1
- 1 2 Propanediol Catabolism: 1, 1
- Inositol Metabolism: 1, 1
- Nicotinate and nicotinamide metabolism: 1, 1
- Other: 1, 0
- Glutathione metabolism: 1, 1
- Vitamin B6 metabolism: 1, 1
- PEP-dependent transporter: 1, 0
- Secondary transporters: 1, 0
- Oxidoreduction of electron transfer metabolites: 1, 1
- SUCC transport: 1, 1
- Cofactor and Prosthetic Group Metabolism: 1, 2
- Tryptophan metabolism: 1, 3
- UREA CYCLE: 1, 7
- Transport, ABC system: 1, 5

Biomass reaction Biomass reaction: 0.000215957 10-Formyltetrahydrofolate + 0.497466 L-Alanine + 0.000215957 S-Adenosyl-L-methionine + 0.286451 L-Arginine + 0.233442 L-Asparagine + 0.233442 L-Aspartate + 52.4155 ATP + 0.00504062 Calcium + 0.00504062 Chloride + 0.000557809 Coenzyme A + 9.68419e-05 Co2+ + 0.129292 CTP + 0.000686609 Cu2+ + 0.0886878 L-Cysteine + 0.0253397 DATP + 0.0261638 DCTP + 0.0261638 DGTP + 0.0253397 DTTP + 0.000215957 Flavin adenine dinucleotide oxidized + 0.00650293 Fe2+ + 0.00756142 Fe3+ + 0.254849 L-Glutamine + 0.254849 L-Glutamate + 0.59329 Glycine + 0.208303 GTP + 47.0666 H2O + 0.0917461 L-Histidine + 0.281354 L-Isoleucine + 0.189029 Potassium + 0.436303 L-Leucine + 0.332324 L-Lysine + 0.148832 L-Methionine + 0.00840103 Magnesium + 0.000215957 5,10-Methylenetetrahydrofolate + 0.000669178 Mn2+ + 9.68419e-05 Menaquinol 8 + 0.00177318 Nicotinamide adenine dinucleotide + 0.000432883 Nicotinamide adenine dinucleotide phosphate + 0.179414 L-Phenylalanine + 0.214074 L-Proline + 0.000215957 Pyridoxal 5'-phosphate + 0.000215957 Riboflavin + 0.208977 L-Serine + 0.004201 Sulfate + 0.000215957 5,6,7,8-Tetrahydrofolate + 0.000215957 Thiamine diphosphate + 0.245675 L-Threonine + 0.0550478 L-Tryptophan + 0.133541 L-Tyrosine + 0.0968419 Undecaprenyl-diphospho-N-acetylmuramoyl-(N-acetylglucosamine)-L-ala-D-glu-meso-2,6-diaminopimeloyl-D-ala-D-ala + 0.139553 UTP + 0.409798 L-Valine + 0.000330231 Zinc => 52.2462 ADP + 52.2462 H+ + 52.242 Phosphate + 0.749462 Diphosphate